Lipoprotein biosynthesis (signal peptide cleavage) in Chitinasiproducens palmae

Class: Protein modification. Proteins placed by automatic annotation (unreviewed entries).

Other members. Genes: lspA (SAMN05216551_10826, A0A1H2PS53)
